Spermidine biosynthesis in Rhodovulum adriaticum

Class: Amine and polyamine biosynthesis. Proteins placed by automatic annotation (unreviewed entries).

Sub-pathway: spermidine from putrescine
Step 1 of 1: spermidine synthase (EC 2.5.1.16). Genes: speE (EV656_10354, A0A4R2NV80)
  S-adenosyl 3-(methylsulfanyl)propylamine + putrescine = S-methyl-5'-thioadenosine + spermidine + H(+) [RHEA:12721]
